One subsystem of EMBL GEMs Halomonas saccharevitans CGMCC 1 6493, a genome-scale metabolic model of Halomonas saccharevitans CGMCC 1 6493: 24 reactions and 2 genes.
The model file names no subsystems; reactions are grouped by the subsystem or pathway that their identifiers have in BiGG, VMH, KEGG or MetaCyc, so a group may be only a fragment of its pathway.

1. 3 Hydroxyacyl ACPCoA Transacylase
   (R)-3-Hydroxydecanoyl-[acyl-carrier protein] + CoA <-> Acyl carrier protein + (R)-Hydroxydecanoyl-CoA  (cytosol)

2. 3 Hydroxyacyl ACPCoA Transacylase
   (R)-3-Hydroxydodecanoyl-[acyl-carrier protein] + CoA <-> Acyl carrier protein + (R)-3-Hydroxydodecanoyl-CoA  (cytosol)

3. 3 Hydroxyacyl ACPCoA Transacylase
   (R)-3-Hydroxytetradecanoyl-[acyl-carrier protein] + CoA <-> Acyl carrier protein + (R)-3-hydroxytetradecanoyl-coa  (cytosol)

4. 3 Hydroxyacyl ACPCoA Transacylase
   (R)-3-Hydroxyhexanoyl-[acyl-carrier protein] + CoA <-> Acyl carrier protein + (R)-Hydroxyhexanoyl-CoA  (cytosol)

5. 3 Hydroxyacyl ACPCoA Transacylase
   (R)-3-Hydroxyoctanoyl-[acyl-carrier protein] + CoA <-> Acyl carrier protein + (R)-Hydroxyoctanoyl-CoA  (cytosol)

6. PHAPC80
   (R)-Hydroxyoctanoyl-CoA + Medium-chain length Polyhydroxyalkanoate growing. -> CoA + C8:0-Medium-chain length Polyhydroxyalkanoate.  (cytosol)
   Genes: WP_089847216.1

7. DPHAPC80
   CoA + C8:0-Medium-chain length Polyhydroxyalkanoate. -> (R)-Hydroxyoctanoyl-CoA + Medium-chain length Polyhydroxyalkanoate growing.  (cytosol)

8. 3R  3 Hydroxyacyl CoANADP oxidoreductase, EC 1.1.1.36
   3-Oxooctanoyl-CoA + H+ + NADPH <-> NADP+ + (R)-Hydroxyoctanoyl-CoA  (cytosol)
   Genes: WP_089846182.1

9. PHAPC100
   (R)-Hydroxydecanoyl-CoA + Medium-chain length Polyhydroxyalkanoate growing. -> CoA + C10:0-Medium-chain length Polyhydroxyalkanoate.  (cytosol)
   Genes: WP_089847216.1

10. DPHAPC100
   CoA + C10:0-Medium-chain length Polyhydroxyalkanoate. -> (R)-Hydroxydecanoyl-CoA + Medium-chain length Polyhydroxyalkanoate growing.  (cytosol)

11. 3R  3 Hydroxyacyl CoANADP oxidoreductase, EC 1.1.1.36
   3-Oxodecanoyl-CoA + H+ + NADPH <-> NADP+ + (R)-Hydroxydecanoyl-CoA  (cytosol)
   Genes: WP_089846182.1

12. PHAPC120
   (R)-3-Hydroxydodecanoyl-CoA + Medium-chain length Polyhydroxyalkanoate growing. -> CoA + C12:0-Medium-chain length Polyhydroxyalkanoate.  (cytosol)
   Genes: WP_089847216.1

13. DPHAPC120
   CoA + C12:0-Medium-chain length Polyhydroxyalkanoate. -> (R)-3-Hydroxydodecanoyl-CoA + Medium-chain length Polyhydroxyalkanoate growing.  (cytosol)

14. R  Hydroxyacyl CoANADP oxidoreductase
   3-Oxododecanoyl-CoA + H+ + NADPH <-> NADP+ + (R)-3-Hydroxydodecanoyl-CoA  (cytosol)
   Genes: WP_089846182.1

15. PHAPC121
   (R)-Hydroxydodecanoyl-5-en-CoA + Medium-chain length Polyhydroxyalkanoate growing. -> CoA + C12:1-Medium-chain length Polyhydroxyalkanoate.  (cytosol)
   Genes: WP_089847216.1

16. DPHAPC121
   CoA + C12:1-Medium-chain length Polyhydroxyalkanoate. -> (R)-Hydroxydodecanoyl-5-en-CoA + Medium-chain length Polyhydroxyalkanoate growing.  (cytosol)

17. PHAPC140
   (R)-3-hydroxytetradecanoyl-coa + Medium-chain length Polyhydroxyalkanoate growing. -> CoA + C14:0-Medium-chain length Polyhydroxyalkanoate.  (cytosol)
   Genes: WP_089847216.1

18. DPHAPC140
   CoA + C14:0-Medium-chain length Polyhydroxyalkanoate. -> (R)-3-hydroxytetradecanoyl-coa + Medium-chain length Polyhydroxyalkanoate growing.  (cytosol)

19. 3R  3 Hydroxyacyl CoANADP oxidoreductase, EC 1.1.1.36
   3-Oxotetradecanoyl-CoA + H+ + NADPH <-> NADP+ + (R)-3-hydroxytetradecanoyl-coa  (cytosol)
   Genes: WP_089846182.1

20. PHAPC141
   (R)-3-hydroxy-cis-myristol-7-eoyl-CoA + Medium-chain length Polyhydroxyalkanoate growing. -> CoA + C14:1-Medium-chain length Polyhydroxyalkanoate.  (cytosol)
   Genes: WP_089847216.1

21. DPHAPC141
   CoA + C14:1-Medium-chain length Polyhydroxyalkanoate. -> (R)-3-hydroxy-cis-myristol-7-eoyl-CoA + Medium-chain length Polyhydroxyalkanoate growing.  (cytosol)

22. PHAPC60
   (R)-Hydroxyhexanoyl-CoA + Medium-chain length Polyhydroxyalkanoate growing. -> CoA + C6:0-Medium-chain length Polyhydroxyalkanoate  (cytosol)
   Genes: WP_089847216.1

23. DPHAPC60
   CoA + C6:0-Medium-chain length Polyhydroxyalkanoate -> (R)-Hydroxyhexanoyl-CoA + Medium-chain length Polyhydroxyalkanoate growing.  (cytosol)

24. 3R  3 Hydroxyacyl CoANADP oxidoreductase, EC 1.1.1.36
   3-Oxohexanoyl-CoA + H+ + NADPH <-> NADP+ + (R)-Hydroxyhexanoyl-CoA  (cytosol)
   Genes: WP_089846182.1

Genes: WP_089847216.1, WP_089846182.1

Subsystem: PHAs Metabolism